Organism: Setaria italica

Inferred computationally, by protein orthology, from the curated rice pathway; names of forms and residue numbers follow that pathway's proteins.

Steps in order:

1. Proline dehydrogenase
Inputs: FAD + L-Pro
Outputs: FADH2 + 1PYR-5COOH
Takes place in: mitochondrial matrix
Catalyst: LOC101775799, proline dehydrogenase activity (EC 1.5.5.2)
Where:
  L-Pro = L-proline zwitterion
  1PYR-5COOH = (S)-1-pyrroline-5-carboxylate
Followed by: step 2

2. 1-pyrroline-5-carboxylate dehydrogenase
Inputs: H2O + 1PYR-5COOH [mitochondrial matrix] + NAD+ [mitochondrial matrix]
Outputs: NADH [mitochondrial matrix] + L-Glu [mitochondrial matrix]
Catalyst: Aldehyde dehydrogenase [mitochondrial matrix], L-glutamate gamma-semialdehyde dehydrogenase (NAD+) activity (EC 1.2.1.88)
Where:
  L-Glu = L-glutamate(1-)
  Aldehyde dehydrogenase = any of LOC101759802, LOC101761749, LOC101755454, LOC101782853

Participating genes (5): LOC101755454, LOC101759802, LOC101761749, LOC101775799, LOC101782853

These steps make up the pathway: Proline degradation
Plant Reactome R-SIT-1119337; GO: L-proline catabolic process (GO:0006562)

Parent pathway: Amino acid catabolism